UDP-alpha-D-glucuronate biosynthesis in Eubacterium ramulus

Class: Nucleotide-sugar biosynthesis. Proteins placed by automatic annotation (unreviewed entries).

Sub-pathway: UDP-alpha-D-glucuronate from UDP-alpha-D-glucose
Step 1 of 1: UDP-glucose 6-dehydrogenase (EC 1.1.1.22). Genes: LG34_01390 (A0A2V1JWS2)
  UDP-alpha-D-glucose + 2 NAD(+) + H2O = UDP-alpha-D-glucuronate + 2 NADH + 3 H(+) [RHEA:23596]
